L-phenylalanine degradation in Winogradskyella thalassocola

Class: Amino-acid degradation. Proteins placed by automatic annotation (unreviewed entries).

Other members. Genes: SAMN04489796_10385 (A0A1G8CZB9)
